EMBL GEMs Arcobacter lanthieri AF1440, a genome-scale metabolic model of Arcobacter lanthieri AF1440: subsystems with one or two reactions
The model file names no subsystems; reactions are grouped by the subsystem or pathway that their identifiers have in BiGG, VMH, KEGG or MetaCyc, so a group may be only a fragment of its pathway.

1. 4-Aminobutyraldehyde:NAD+ oxidoreductase, EC 1.2.1.3
   4-Aminobutanal + H2O + NADP+ => 4-Aminobutanoate + 2 H+ + NADPH  (cytosol)
   Genes: ALANTH_RS02155
Subsystem: Urea cycle and metabolism of amino groups

1. Phosphoacetylglucosamine mutase, EC 5.4.2.3
   N-Acetyl-D-glucosamine 6-phosphate <=> N-Acetyl-D-glucosamine 1-phosphate  (cytosol)
Subsystem: Aminosugars metabolism

1. Acetyl-CoA synthase (propionate), EC 6.2.1.17
   ATP + CoA + Propionate (n-C3:0) => AMP + Propanoyl-CoA + Diphosphate  (cytosol)
   Genes: ALANTH_RS09260
Subsystem: Propanoate metabolism

1. 4 amino 5 hydroxymethyl 2 methylpyrimidine synthetase
   5-amino-1-(5-phospho-D-ribosyl)imidazole + 2 H+ => 4-Amino-5-hydroxymethyl-2-methylpyrimidine + Glycolaldehyde + Phosphate  (cytosol)
   Genes: thiC
2. Thiaminase, EC 3.5.99.2
   H2O + Thiamin => 4-Amino-5-hydroxymethyl-2-methylpyrimidine + 4-Methyl-5-(2-hydroxyethyl)-thiazole + H+  (cytosol)
   Genes: tenA
Subsystem: Thiamine metabolism

1. Phosphoribosylaminoimidazole carboxylase, EC 4.1.1.21
   5-amino-1-(5-phospho-D-ribosyl)imidazole + CO2 <=> 5-amino-1-(5-phospho-D-ribosyl)imidazole-4-carboxylate + H+  (cytosol)
   Genes: purE
Subsystem: IMP Biosynthesis

1. Alcohol dehydrogenase  glycerol  NADP, EC 1.1.1.72
   D-Glyceraldehyde + H+ + NADPH => Glycerol + NADP+  (cytosol)
   Genes: ALANTH_RS06760
2. D-Glyceraldehyde dehydrogenase, EC 1.2.1.3
   D-Glyceraldehyde + H2O + NAD+ => (R)-Glycerate + 2 H+ + NADH  (cytosol)
   Genes: ALANTH_RS02155 or ALANTH_RS10960
Subsystem: Glycerolipid metabolism

1. Aldehyde dehydrogenase  formaldehyde  NAD, EC 1.2.1.46
   Formaldehyde + H2O + NAD+ => Formate + 2 H+ + NADH  (cytosol)
   Genes: ALANTH_RS10960
Subsystem: Redox Metabolism

1. Anthranilate synthase 2, EC 4.1.3.27
   Chorismate + Ammonium => Anthranilate + H+ + H2O + Pyruvate  (cytosol)
   Genes: ALANTH_RS09685 and ALANTH_RS03550
Subsystem: Phenylalanine, tyrosine and tryptophan biosynthesis

1. C180SN
   Acetoacetyl-ACP + 23 H+ + 7 Malonyl-[acyl-carrier protein] + 16 NADPH => 7 Acyl carrier protein + 7 CO2 + 8 H2O + 16 NADP+ + Octadecanoyl-ACP (n-C18:0ACP)  (cytosol)
   Genes: fabG and fabZ and ALANTH_RS09920 and fabI
2. KAS HP2
   2 H+ + Malonyl-[acyl-carrier protein] + NADPH + Palmitoyl-ACP (n-C16:0ACP) => (R)-3-Hydroxyoctadecanoyl-[acyl-carrier protein] + Acyl carrier protein + CO2 + NADP+  (cytosol)
   Genes: fabG and fabZ and ALANTH_RS09920 and fabI
Subsystem: Fatty acid synthesis

1. CCP, EC 1.11.1.5
   2 H+ + Hydrogen peroxide + 2 Ferrocytochrome c-553 => 2 H2O + 2 Ferricytochrome c-553  (cytosol)
   Genes: ALANTH_RS10375
Subsystem: ROS Detoxification

1. CDAPPA HP, EC 3.6.1.26
   H2O + CDP-Diacylglycerol Hp specific => CMP + 2 H+ + Phosphatidic acid Hp specific  (cytosol)
2. DASYN HP, EC 2.7.7.41
   CTP + H+ + Phosphatidic acid Hp specific <=> Diphosphate + CDP-Diacylglycerol Hp specific  (cytosol)
   Genes: ALANTH_RS00990
Subsystem: Glycerolipid Synthesis

1. Deoxyguanosine kinase, EC 2.7.1.113, 2.7.1.145, 2.7.1.74
   ATP + Deoxyguanosine => ADP + DGMP + H+  (cytosol)
2. Gnnuc, EC 3.2.2.8
   Guanosine + H2O => Guanine + D-Ribose  (cytosol)
Subsystem: Purine metabolism

1. Dihydroneopterin aldolase
   Dihydroneopterin => Glycolaldehyde + 2 Amino 4 hydroxy 6 hydroxymethyl 7 8 dihydropteridine  (cytosol)
2. Dihydropteroate synthase
   4-Aminobenzoate + 2 Amino 4 hydroxy 6 hydroxymethyl 7 8 dihydropteridine => Dihydropteroate + H2O  (cytosol)
   Genes: folP
Subsystem: Folate biosynthesis

1. DHORD3, EC 1.3.3.1
   (S)-Dihydroorotate + Menaquinone 6 <=> Orotate + Menaquinol 6  (cytosol)
   Genes: ALANTH_RS05190
Subsystem: UTP/CTP de novo Synthesis

1. FAO10
   ATP + 9 CoA + 7 FAD + 8 H2O + 8 NAD+ + Octadecenoate (n-C18:1) => 9 Acetyl-CoA + AMP + 7 FADH2 + 8 H+ + 8 NADH + Diphosphate  (cytosol)
2. Fatty acid oxidation (octadecanoate)
   ATP + 9 CoA + 8 FAD + 8 H2O + 8 NAD+ + Octadecanoate (n-C18:0) => 9 Acetyl-CoA + AMP + 8 FADH2 + 8 H+ + 8 NADH + Diphosphate  (cytosol)
Subsystem: Fatty Acid Metabolism

1. Formate dehydrogenase, EC 1.2.1.2
   Formate + NAD+ => CO2 + NADH  (cytosol)
   Genes: fdhD and WP_081843929.1
Subsystem: Methane metabolism

1. Formate Dehydrogenase(Ferredoxin dependent)
   CO2 + H+ + Ferredoxin (reduced form 4:2) => Formate + Ferredoxin (oxidized form 4:2)  (cytosol)
   Genes: WP_029888369.1 or WP_081843929.1
Subsystem: Wood Ljungadhl Pathway

1. Beta-glucuronidase (tryptophanyl)
   H2O + Tryptophanyl-beta-D-glucuronide => D-Glucuronate + H+ + L-Tryptophan  (cytosol)
2. Glucuronosyltransferase (tryptophanyl)
   L-Tryptophan + UDP-D-glucuronate <=> UDP + Tryptophanyl-beta-D-glucuronide  (cytosol)
Subsystem: Galactose metabolism

1. Glycolate oxidase, EC 1.1.3.15
   Glycolate + O2 => Glyoxylate + Hydrogen peroxide  (cytosol)
   Genes: ALANTH_RS08940
2. Glyoxylate oxidase
   Glyoxylate + H2O + NAD+ => 2 H+ + NADH + Oxalate  (cytosol)
   Genes: ALANTH_RS02155 or ALANTH_RS10960
Subsystem: Glyoxylate and dicarboxylate metabolism

1. Glycerate kinase, EC 2.7.1.31
   ATP + (R)-Glycerate => 3-Phospho-D-glycerate + ADP + H+  (cytosol)
Subsystem: Glyoxylate Metabolism

1. HCO3 equilibration reaction, EC 4.2.1.1
   CO2 + H2O <=> H+ + Bicarbonate  (cytosol)
   Genes: ALANTH_RS01525 (can also be spontaneous)
Subsystem: Butanoate metabolism

1. 3-(3-hydroxyphenyl)propionate transport via proton symport, reversible
   3-(3-hydroxy-phenyl)propionate [extracellular space] + H+ [extracellular space] <=> 3-(3-hydroxy-phenyl)propionate [cytosol] + H+ [cytosol]
Subsystem: Putative Transporters

1. Isocitrate transport inout via proton symport
   H+ [extracellular space] + Isocitrate [extracellular space] <=> H+ [cytosol] + Isocitrate [cytosol]
Subsystem: ICIT transport

1. Methylglyoxal synthase, EC 4.2.3.3
   Dihydroxyacetone phosphate => Methylglyoxal + Phosphate  (cytosol)
   Genes: none (spontaneous)
2. L-Lactaldehyde:NADP+ 1-oxidoreductase, EC 1.2.1.49
   H+ + Methylglyoxal + NADPH => L-Lactaldehyde + NADP+  (cytosol)
Subsystem: Methylglyoxal Metabolism

1. Mannose 1 phosphate guanylyltransferase, EC 2.7.7.13
   GTP + H+ + D-Mannose 1-phosphate => GDP-D-mannose + Diphosphate  (cytosol)
   Genes: ALANTH_RS04215
Subsystem: Fructose and mannose metabolism

1. 2C-methyl-D-erythritol 2,4 cyclodiphosphate dehydratase
   2-C-methyl-D-erythritol 2,4-cyclodiphosphate + H+ => 1-hydroxy-2-methyl-2-(E)-butenyl 4-diphosphate + H2O  (cytosol)
   Genes: ispG
Subsystem: Polyprenyl Metabolism

1. Myo Inositol 1 phosphate synthase, EC 5.5.1.4
   D-Glucose 6-phosphate => 1D-myo-Inositol 1-phosphate  (cytosol)
Subsystem: Inositol phosphate metabolism

1. Methylmalonate-semialdehyde dehydrogenase (propanol), EC 1.2.1.87
   CoA + NAD+ + Propanal <=> H+ + NADH + Propanoyl-CoA  (cytosol)
Subsystem: 1 2 Propanediol Catabolism

1. Nucleoside-triphosphatase (ATP), EC 3.6.4.9
   ATP + H2O => ADP + H+ + Phosphate  (cytosol)
   Genes: dnaK or WP_026804334.1
2. ATP maintenance requirement, EC 3.6.1.15, 3.6.1.3, 3.6.1.5
   ATP + H2O => ADP + H+ + Phosphate  (cytosol)
   Genes: none (spontaneous)
Subsystem: Biomass and maintenance functions

1. NTRARz
   Nitrate + Reduced thioredoxin => H2O + Nitrite + Oxidized thioredoxin  (cytosol)
   Genes: ALANTH_RS01720
Subsystem: Nitrite metabolism

1. Phenylacetic acid transport via outer membrane porin
   Phenylacetic acid [extracellular space] <=> Phenylacetic acid [periplasm]
Subsystem: Aromatic Acid Breakdown

1. PDH2
   CoA + FMN + H+ + Pyruvate => Acetyl-CoA + CO2 + Reduced FMN  (cytosol)
Subsystem: Glycolysis

1. Pyruvate dehydrogenase (lipoamide), EC 1.2.4.1
   H+ + Pyruvate + Lipoamide => CO2 + S-Acetyldihydrolipoamide  (cytosol)
   Genes: aceE
2. Pyruvate dehydrogenase (dihydrolipoamide) reversible, EC 2.3.1.12
   CoA + S-Acetyldihydrolipoamide <=> Acetyl-CoA + Dihydrolipoamide  (cytosol)
Subsystem: Gluconeogenesis

1. Polyphosphate kinase
   ATP + Diphosphate => ADP + Inorganic triphosphate  (cytosol)
   Genes: ppk2
2. Polyphosphate kinase
   ATP + Phosphate => ADP + Diphosphate  (cytosol)
   Genes: ppk2
Subsystem: Respiration

1. Phosphoribosylformylglycinamidine synthase, EC 6.3.5.3
   ATP + N2-Formyl-N1-(5-phospho-D-ribosyl)glycinamide + L-Glutamine + H2O => ADP + 2-(Formamido)-N1-(5-phospho-D-ribosyl)acetamidine + L-Glutamate + 2 H+ + Phosphate  (cytosol)
   Genes: purS and purL and purQ
2. Phosphoribosylaminoimidazole synthetase, EC 6.3.3.1
   ATP + 2-(Formamido)-N1-(5-phospho-D-ribosyl)acetamidine => ADP + 5-amino-1-(5-phospho-D-ribosyl)imidazole + H+ + Phosphate  (cytosol)
   Genes: purM
Subsystem: Nucleotides and nucleic acids

1. Succinyl-coA reductase (NADPH), EC 1.2.1.76
   H+ + NADPH + Succinyl-CoA <=> CoA + NADP+ + Succinic semialdehyde  (cytosol)
   Genes: ALANTH_RS10960
Subsystem: Oxidoreduction of electron transfer metabolites

1. Succinate transport via ABC system
   ATP [cytosol] + H2O [cytosol] + Succinate [extracellular space] => ADP [cytosol] + H+ [cytosol] + Phosphate [cytosol] + Succinate [cytosol]
   Genes: ALANTH_RS02070
Subsystem: SUCC transport

1. Tryptophan transaminase, EC 2.6.1.27
   2-Oxoglutarate + L-Tryptophan <=> L-Glutamate + Indolepyruvate  (cytosol)
   Genes: ALANTH_RS09790
Subsystem: Tryptophan metabolism

1. UDP-N-acetyl-D-glucosamine 2-epimerase (Hydrolysis), EC 5.1.3.7
   H2O + UDP-N-acetyl-D-glucosamine => N-Acetyl-D-mannosamine + H+ + UDP  (cytosol)
   Genes: neuC
Subsystem: Aminosugar metabolism

1. Urease, EC 3.5.1.5
   2 H+ + H2O + Urea => CO2 + 2 Ammonium  (cytosol)
Subsystem: UREA CYCLE